Pathway: Steroid degradation - Altererythrobacter epoxidivorans
KEGG pathway aep00984
Organism: Altererythrobacter epoxidivorans (Prokaryotes > Bacteria > Alphaproteobacteria > Altererythrobacter)
Derived from the reference map by orthology, which does not show that the pathway is active here.
Class: Metabolism > Xenobiotics biodegradation and metabolism

Reactions:
* 3-[(3aS,4S,5R,7aS)-5-Hydroxy-7a-methyl-1-oxooctahydro-1H-inden-4-yl]-3-oxopropanoyl-CoA => Acetyl-CoA + (3aS,4S,5R,7aS)-5-Hydroxy-7a-methyl-1-oxooctahydro-1H-indene-4-carboxyl-CoA. 3-[(3aS,4S,5R,7aS)-5-Hydroxy-7a-methyl-1-oxooctahydro-1H-inden-4-yl]-3-oxopropanoyl-CoA + CoA <=> (3aS,4S,5R,7aS)-5-Hydroxy-7a-methyl-1-oxooctahydro-1H-indene-4-carboxyl-CoA + Acetyl-CoA (R13479, EC 2.3.1.16). Catalysed by acetyl-CoA acyltransferase: AMC99_00478, AMC99_01936, AMC99_02372.
* 9-Carboxy-6-methyl-3,7-dioxononanoyl-CoA => Acetyl-CoA + 7-Carboxy-4-methyl-5-oxoheptanoyl-CoA. 9-Carboxy-6-methyl-3,7-dioxononanoyl-CoA + CoA <=> 7-Carboxy-4-methyl-5-oxoheptanoyl-CoA + Acetyl-CoA (R13483, EC 2.3.1.16). Catalysed by acetyl-CoA acyltransferase: AMC99_00478, AMC99_01936, AMC99_02372.
* (25R)-3-Oxocholest-4-en-26-oyl-CoA <=> (25S)-3-Oxocholest-4-en-26-oyl-CoA (R13462, EC 5.1.99.4). Catalysed by alpha-methylacyl-CoA racemase: AMC99_00187, AMC99_02076.
* 3,24-Dioxocholest-4-en-26-oyl-CoA => Propanoyl-CoA + 3-Oxochol-4-en-24-oyl-CoA. 3,24-Dioxocholest-4-en-26-oyl-CoA + CoA <=> 3-Oxochol-4-en-24-oyl-CoA + Propanoyl-CoA (R13467, EC 2.3.1.16). Catalysed by acetyl-CoA acyltransferase: AMC99_00478, AMC99_01936, AMC99_02372.
* 3,22-Dioxochol-4-en-24-oyl-CoA => Acetyl-CoA + 3-Oxopregnene-20-carboxyl-CoA. 3,22-Dioxochol-4-en-24-oyl-CoA + CoA <=> 3-Oxopregnene-20-carboxyl-CoA + Acetyl-CoA (R13471, EC 2.3.1.16). Catalysed by acetyl-CoA acyltransferase: AMC99_00478, AMC99_01936, AMC99_02372.
